One subsystem of 2739433.3 (emmamglass/ProbioticsAndWomensHealth), a genome-scale metabolic model of Erythrobacter mangrovi: 24 reactions and 32 genes.
The model file names no subsystems; reactions are grouped by the subsystem or pathway that their identifiers have in BiGG, VMH, KEGG or MetaCyc, so a group may be only a fragment of its pathway.
The model names genes by KEGG entries, such as emv:HQR01_01320. These are probably homologs, not this organism's own genes.

- L-Cystine + H2O <-> Thiocysteine + NH3 + Pyruvate in the cytosol. L-Cystine L-Cysteine-Lyase (Deaminating) (EC 4.4.1.1, 4.4.1.8), encoded by emv:HQR01_01320.
- Mercaptopyruvate + Sulfite <-> Pyruvate + H2S2O3 in the cytosol. 3-Mercaptopyruvate:cyanide sulfurtransferase (EC 2.8.1.2), encoded by emv:HQR01_01325.
- 4-methylthio 2-oxobutyrate + L-Glutamate <-> L-Methionine + 2-Oxoglutarate in the cytosol. 2-keto-4-methylthiobutyrate transamination (EC 2.6.1.5, 2.6.1.57), encoded by emv:HQR01_02985.
- 5-Methyltetrahydrofolate + Homocysteine <-> L-Methionine + Tetrahydrofolate in the cytosol. 5-Methyltetrahydrofolate:L-homocysteine S-methyltransferase (EC 2.1.1.13), encoded by daa:AKL17_2636 or ial:IALB_3192 or emv:HQR01_12705 or kan:IMCC3317_37450 or emv:HQR01_12710.
- H2O + L-Methionine -> MTTL + NH3 + 2-Oxobutyrate in the cytosol. L-Methionine methanethiol-lyase (deaminating) (EC 4.4.1.11), encoded by emv:HQR01_03295.
- H2O + ATP + L-Methionine -> Phosphate + PPi + S-Adenosyl-L-methionine + H+ in the cytosol. Methionine Adenosyltransferase (EC 2.5.1.6), encoded by emv:HQR01_06735.
- DNA cytosine + S-Adenosyl-L-methionine <-> DNA 5-methylcytosine + S-Adenosyl-homocysteine + H+ in the cytosol. DNA (cytosine-5-)-methyltransferase (EC 2.1.1.37), encoded by ank:AnaeK_3948 or emv:HQR01_14890 or mani:DP067_03585.
- H2O + S-Adenosyl-homocysteine <-> Homocysteine + Adenosine in the cytosol. ADENOSYLHOMOCYSTEINASE-RXN (EC 3.3.1.1), encoded by emv:HQR01_08425.
- S-Adenosyl-L-methionine + Homocysteine -> S-Adenosyl-homocysteine + L-Methionine + H+ in the cytosol. S-Adenosyl-L-methionine:L-homocysteine S-methyltransferase (EC 2.1.1.10), encoded by emv:HQR01_10345.
- H2O + L-Methionine + trdox <-> L-Methionine S-oxide + trdrd in the cytosol. L-methionine:oxidized-thioredoxin S-oxidoreductase (EC 1.8.4.13, 1.8.4.14), encoded by emv:HQR01_05750.
- L-Homoserine + Succinyl-CoA -> O-Succinyl-L-homoserine + CoA in the cytosol. Homoserine O-Succinyltransferase (EC 2.3.1.46), encoded by pbas:SMSP2_01647 or emv:HQR01_03985.
- H2O + O-Succinyl-L-homoserine -> NH3 + Succinate + H+ + 2-Oxobutyrate in the cytosol. METBALT-RXN (EC 2.5.1.48, 4.3.1.-), encoded by sdx:C4B68_14750.
- L-Cysteine + O-Succinyl-L-homoserine -> Succinate + H+ + (2R)-2-azaniumyl-4-{[(2R)-2-azaniumyl-2-carboxylatoethyl]sulfanyl}butanoate in the cytosol. O-Succinylhomoserine (Thiol)-Lyase (EC 2.5.1.48, 4.2.99.9), encoded by sdx:C4B68_14750.
- (2R)-2-azaniumyl-4-{[(2R)-2-azaniumyl-2-carboxylatoethyl]sulfanyl}butanoate + H2O -> Homocysteine + NH3 + Pyruvate in the cytosol. Beta-cystathionase (EC 4.4.1.8), encoded by emv:HQR01_01320.
- Acetyl-CoA + L-Homoserine -> O-Acetyl-L-homoserine + CoA in the cytosol. Acetyl-CoA:L-homoserine O-acetyltransferase (EC 2.3.1.31), encoded by pbas:SMSP2_01647 or emv:HQR01_03985.
- L-Cysteine + O-Acetyl-L-homoserine -> Acetate + H+ + Cystathionine in the cytosol. O-Acetyl-L-Homoserine Succinate-Lyase (Adding Cysteine) (EC 2.5.1.48), encoded by sdx:C4B68_14750.
- Acetyl-CoA + L-Serine <-> CoA + O-Acetyl-L-serine in the cytosol. Serine Acetyltransferase (EC 2.3.1.30), encoded by emv:HQR01_02475 or ldn:H9L06_05385.
- H2S + O-Acetyl-L-serine -> Acetate + L-Cysteine in the cytosol. Cysteine Synthase (EC 2.5.1.47, 2.5.1.65), encoded by emv:HQR01_13665 or deu:DBW_0252 or pfla:Pflav_073950 or emv:HQR01_09315 or emv:HQR01_01465 or emv:HQR01_13040.
- H2O + L-Cysteine -> H2S + NH3 + Pyruvate + H+ in the cytosol. L-Cysteine Hydrogen-Sulfide-Lyase (Deaminating; Pyruvate-Forming) (EC 4.1.99.1, 4.4.1.1, 4.4.1.28), encoded by emv:HQR01_01320.
- L-Serine <-> Dehydroalanine + H2O in the cytosol. L-Serine hydro-lyase (deaminating) (EC 4.3.1.17), encoded by emv:HQR01_04525.
- (2R)-3-Sulfolactate + NAD <-> 3-Sulfopyruvate + NADH + H+ in the cytosol. (R)-2-hydroxyacid:NAD+ oxidoreductase (EC 1.1.1.272, 1.1.1.337), encoded by emv:HQR01_11340.
- methylthioribose-1-phosphate + Adenine -> Phosphate + 5-Methylthioadenosine in the cytosol. S-Methyl-5'-Thioadenosine:Phosphate S-Methyl-5-Thio-Alpha-D-Ribosyl-Transferase (EC 2.4.2.28), encoded by thef:E1B22_09150 or emv:HQR01_04085.
- Putrescine + S-Adenosylmethioninamine <-> 5-Methylthioadenosine + Spermidine + H+ in the cytosol. Putrescine Aminopropyltransferase (EC 2.5.1.16), encoded by cbw:RR42_m3578.
- Spermine + H+ + 5-Methylthioadenosine <-> Spermidine + S-Adenosylmethioninamine in the cytosol. S-Adenosylmethioninamine:Spermidine 3-Aminopropyltransferase (EC 2.5.1.16, 2.5.1.22), encoded by cbw:RR42_m3578.

Genes: emv:HQR01_01320, ank:AnaeK_3948, emv:HQR01_14890, mani:DP067_03585, emv:HQR01_02985, cbw:RR42_m3578, pbas:SMSP2_01647, emv:HQR01_03985, emv:HQR01_13665, deu:DBW_0252, pfla:Pflav_073950, emv:HQR01_09315, emv:HQR01_01465, emv:HQR01_13040, daa:AKL17_2636, ial:IALB_3192, emv:HQR01_12705, kan:IMCC3317_37450, emv:HQR01_12710, emv:HQR01_10345, emv:HQR01_02475, ldn:H9L06_05385, sdx:C4B68_14750, emv:HQR01_03295, emv:HQR01_04525, emv:HQR01_11340, emv:HQR01_06735, emv:HQR01_08425, emv:HQR01_05750, thef:E1B22_09150, emv:HQR01_04085, emv:HQR01_01325

Subsystem: Cysteine and methionine metabolism